CDP-diacylglycerol biosynthesis in Texcoconibacillus texcoconensis

Class: Phospholipid metabolism. Proteins placed by automatic annotation (unreviewed entries).

Sub-pathway: CDP-diacylglycerol from sn-glycerol 3-phosphate
Step 3 of 3: phosphatidate cytidylyltransferase (EC 2.7.7.41). Genes: HNQ41_000183 (A0A840QKS4)
  a 1,2-diacyl-sn-glycero-3-phosphate + CTP + H(+) = a CDP-1,2-diacyl-sn-glycerol + diphosphate [RHEA:16229]
